Pathway: Cell cycle - yeast - Marasmius oreades (fairy-ring mushroom)
KEGG pathway more04111
Organism: Marasmius oreades (fairy-ring mushroom) (Eukaryotes > Fungi > Basidiomycetes > Agaricomycetes)
Derived from the reference map by orthology, which does not show that the pathway is active here.
Class: Cellular Processes > Cell growth and death

Mitotic cell cycle progression is accomplished through a reproducible sequence of events, DNA replication (S phase) and mitosis (M phase) separated temporally by gaps (G1 and G2 phases). G1, S, and G2 phases are collectively known as interphase. In yeast Cdc28 is the catalytic subunit of the cyclin-dependent kinase (CDK). At G1 phase Cdc28 associates with G1-cyclins Cln1 to Cln3, while B-type cyclins Clb1 to Clb6 regulate Cdc28 during S, G2, and M phases. Cln3/Cdc28 activity is required for cells to pass through 'start', the commitment point in G1. When Cln3/Cdc28 accumulates more than a certain threshold, SBF (Swi4/Swi6) and MBF (Mbp1/Swi6) are activated, promoting transcription of Cln1, Cln2, and other genes required for S-phase progression. Cln1 and Cln2 interacting with Cdc28 promote activation of B-type cyclin associated CDK, which drives DNA replication and entry into mitosis. Specifically, Cdc28 association with Clb2 and Clb1 promotes entry into mitosis. Cells suffering from DNA damage, spindle misorientation, or spindle assembly defect do not undergo the metaphase-anaphase transition for chromosome segregation and fail to exit from mitosis. The spindle assembly checkpoint activates Mad2, which in turn prevents chromosome segregation by inhibiting degradation of the securin Pds1. Moreover, Pds1 is phosphorylated and stabilized in response to DNA damage in a Chk1-dependent manner. The spindle checkpoint is also involved in the Cdc14 release from the nucleolus. Cdc14 dephosphorylates Swi5, Sic1, and Cdh1, leading to inhibition of Cdc28 and degradation of cyclin required for mitotic exit.

Interactions and regulation (reference wiring, genes placed by orthology):
- E1B28_012468 activates E1B28_000313 by phosphorylation.
- E1B28_000313 dissociates from the complex of E1B28_001009 + E1B28_006384/E1B28_013692.
- The complex of E1B28_001009 + E1B28_006384/E1B28_013692 activates the complex of E1B28_001009 + E1B28_006384/E1B28_013692 + E1B28_003817.
- The complex of E1B28_001009 + E1B28_006384/E1B28_013692 + E1B28_003817 inhibits the complex of E1B28_008527 group (E1B28_008527, E1B28_008307, E1B28_008764, E1B28_001101, E1B28_000880, E1B28_012593, E1B28_000546, E1B28_002608, E1B28_011313, E1B28_009656) + E1B28_006384/E1B28_013692.
- The complex of E1B28_008527 group + E1B28_006384/E1B28_013692 inhibits E1B28_007695/E1B28_010405 by ubiquitination.
- E1B28_002438 binds E1B28_009221.
- The complex of E1B28_009002/E1B28_012526/RBX1 + E1B28_009242/E1B28_013245 inhibits E1B28_010137 by ubiquitination.
- E1B28_010137 binds E1B28_010851 group (E1B28_010851, E1B28_009154, E1B28_006509, E1B28_004319, E1B28_007647).
- E1B28_010851 group binds MCM5 group (MCM5, E1B28_009093, E1B28_006510, MCM2, MCM3, E1B28_004683).
- The complex of E1B28_011238 + E1B28_003817 activates E1B28_006384/E1B28_013692 by phosphorylation.
- E1B28_003817 activates the complex of E1B28_001009 + E1B28_006384/E1B28_013692 + E1B28_003817.
- E1B28_004097 activates E1B28_000231.
- E1B28_013326 acts indirectly on the complex of PHO85 + E1B28_003961.
- E1B28_013326 activates E1B28_010137 by phosphorylation.
- E1B28_008762 activates E1B28_013326 by dephosphorylation.
- E1B28_009122 binds E1B28_013326.
- E1B28_006233 inhibits the complex of E1B28_012638 + E1B28_005672 + E1B28_000760 + E1B28_006549.
- E1B28_009980 inhibits SPG1.
- E1B28_004610 inhibits PHO85.
- E1B28_004610 is linked to Orthophosphate (relation type not given).
- E1B28_002580 binds MCM5 group.
- The complex of E1B28_009939 + E1B28_004857 activates MCM5 group by phosphorylation.
- The complex of E1B28_009002/E1B28_012526/RBX1 + E1B28_008592 inhibits E1B28_000631 by ubiquitination.
- E1B28_000631 inhibits the complex of E1B28_013326 + E1B28_008288/E1B28_008328/E1B28_011418 by phosphorylation.
- The complex of E1B28_013326 + E1B28_008288/E1B28_008328/E1B28_011418 inhibits E1B28_010938 by phosphorylation.
- E1B28_010938 induces expression of PHO85.
- E1B28_011434 inhibits E1B28_000631 by phosphorylation.
- The complex of E1B28_008527 group + E1B28_007695/E1B28_010405 inhibits E1B28_008288/E1B28_008328/E1B28_011418 by ubiquitination.
- The complex of E1B28_009775 + MOB1B/E1B28_012196/E1B28_012197 activates E1B28_004077 by phosphorylation.
- E1B28_004077 activates E1B28_007695/E1B28_010405 and E1B28_010938 by dephosphorylation.

Genes:
- E1B28_013326 (66082401): uncharacterized protein [K04563; EC 2.7.11.22]
- E1B28_004075 (66073151): uncharacterized protein [K06647]
- E1B28_010137 (66079213): uncharacterized protein [K02213]
- E1B28_010851 (66079926): uncharacterized protein [K02603]
- E1B28_009154 (66078230): uncharacterized protein [K02604]
- E1B28_006509 (66075585): uncharacterized protein [K02605]
- E1B28_004319 (66073395): uncharacterized protein [K02606]
- E1B28_007647 (66076723): uncharacterized protein [K02607]
- MCM2 (66069670): MCM DNA helicase complex subunit [K02540; EC 5.6.2.3]
- MCM3 (66069899): MCM DNA helicase complex subunit [K02541; EC 5.6.2.3]
- E1B28_006510 (66075586): uncharacterized protein [K02212; EC 5.6.2.3]
- MCM5 (66070444): minichromosome maintenance protein 5 [K02209; EC 5.6.2.3]
- E1B28_004683 (66073759): uncharacterized protein [K02542; EC 5.6.2.3]
- E1B28_009093 (66078169): DNA replication licensing factor MCM7 [K02210; EC 5.6.2.3]
- E1B28_004857 (66073933): uncharacterized protein [K02214; EC 2.7.11.1]
- E1B28_009939 (66079015): uncharacterized protein [K02309]
- E1B28_002580 (66071656): uncharacterized protein [K06628]
- E1B28_012344 (66081419): uncharacterized protein [K12412]
- E1B28_003268 (66072344): uncharacterized protein [K04371; EC 2.7.11.24]
- E1B28_005596 (66074672): uncharacterized protein [K04371; EC 2.7.11.24]
- E1B28_008527 (66077603): uncharacterized protein [K03348]
- E1B28_008307 (66077383): uncharacterized protein [K03349]
- E1B28_008764 (66077840): uncharacterized protein [K03350]
- E1B28_001101 (66070177): uncharacterized protein [K03351]
- E1B28_000880 (66069956): uncharacterized protein [K03352]
- E1B28_012593 (66081668): uncharacterized protein [K03353]
- E1B28_000546 (66069622): uncharacterized protein [K03355]
- E1B28_002608 (66071684): uncharacterized protein [K03355]
- E1B28_011313 (66080388): uncharacterized protein [K03357]
- E1B28_009656 (66078732): uncharacterized protein [K03358]
- E1B28_006384 (66075460): uncharacterized protein [K03363]
- E1B28_013692 (66082767): uncharacterized protein [K03363]
- E1B28_009002 (66078078): uncharacterized protein [K03094]
- E1B28_012526 (66081601): uncharacterized protein [K03347]
- RBX1 (66082441): RING-box protein 1 [K03868; EC 2.3.2.32]
- E1B28_004157 (66073233): uncharacterized protein [K03360]
- E1B28_004182 (66073258): uncharacterized protein [K03360]
- E1B28_009242 (66078318): uncharacterized protein [K03361]
- E1B28_013245 (66082320): uncharacterized protein [K03361]
- E1B28_003961 (66073037): uncharacterized protein [K06656]
- PHO85 (66078945): negative regulator of the PHO system [K06655; EC 2.7.11.22]
- E1B28_004610 (66073686): uncharacterized protein [K06653]
- E1B28_012468 (66081543): uncharacterized protein [K08866; EC 2.7.12.1]
- E1B28_000313 (66069389): uncharacterized protein [K06679]
- E1B28_001009 (66070085): uncharacterized protein [K02537]
- E1B28_011238 (66080313): uncharacterized protein [K02178; EC 2.7.11.1]
- E1B28_003817 (66072893): uncharacterized protein [K02180]
- E1B28_001625 (66070701): uncharacterized protein [K02307]
- E1B28_002201 (66071277): uncharacterized protein [K02216; EC 2.7.11.1]
- E1B28_005677 (66074753): uncharacterized protein [K02216; EC 2.7.11.1]
- E1B28_006233 (66075309): uncharacterized protein [K02365; EC 3.4.22.49]
- PAB1 (66076412): Protein phosphatase PP2A regulatory subunit [K04354]
- PPH1 (66080255): Serine/threonine-protein phosphatase PP2A catalytic subunit [K04382; EC 3.1.3.16]
- E1B28_001093 (66070169): uncharacterized protein [K03456]
- E1B28_009980 (66079056): uncharacterized protein [K02179]
- SPG1 (66075010): septum-promoting GTP-binding protein 1 [K06682]
- E1B28_009775 (66078851): uncharacterized protein [K06684; EC 2.7.11.-]
- MOB1B (66073487): MOB kinase activator 1B [K06685]
- E1B28_012196 (66081271): uncharacterized protein [K06685]
- E1B28_012197 (66081272): uncharacterized protein [K06685]
- E1B28_004077 (66073153): uncharacterized protein [K06639; EC 3.1.3.16, 3.1.3.48]
- E1B28_010938 (66080013): uncharacterized protein [K09202]
- E1B28_007695 (66076771): uncharacterized protein [K03364]
- E1B28_010405 (66079481): uncharacterized protein [K03364]
- E1B28_008288 (66077364): uncharacterized protein [K23469]
- E1B28_008328 (66077404): uncharacterized protein [K23469]
- E1B28_011418 (66080493): uncharacterized protein [K23469]
- E1B28_008762 (66077838): uncharacterized protein [K02555; EC 3.1.3.48]
- E1B28_009122 (66078198): uncharacterized protein [K02219]
- E1B28_000631 (66069707): uncharacterized protein [K03114; EC 2.7.11.1]
- E1B28_008592 (66077668): uncharacterized protein [K10259]
- E1B28_002666 (66071742): uncharacterized protein [K18669; EC 2.7.12.1]
- E1B28_011434 (66080509): uncharacterized protein [K02516; EC 2.1.1.320]
- E1B28_002438 (66071514): uncharacterized protein [K02830; EC 3.1.11.2]
- E1B28_009221 (66078297): uncharacterized protein [K06662]
- E1B28_004097 (66073173): uncharacterized protein [K11272]
- E1B28_000231 (66069307): uncharacterized protein [K02831; EC 2.7.11.-]
- E1B28_004337 (66073413): uncharacterized protein [K09173]
- E1B28_006105 (66075181): uncharacterized protein [K06666]
- E1B28_010914 (66079989): uncharacterized protein [K06666]
- E1B28_005672 (66074748): uncharacterized protein [K06636]
- E1B28_012638 (66081713): uncharacterized protein [K06669]
- E1B28_000760 (66069836): uncharacterized protein [K06670]
- E1B28_006549 (66075625): uncharacterized protein [K06671]
- E1B28_012603 (66081678): uncharacterized protein [K06672]
- E1B28_006514 (66075590): uncharacterized protein [K06674]
- E1B28_004996 (66074072): uncharacterized protein [K06675]
- E1B28_013504 (66082579): uncharacterized protein [K06675]
- E1B28_007409 (66076485): uncharacterized protein [K06676]
- E1B28_005656 (66074732): uncharacterized protein [K06677]
- E1B28_005661 (66074737): uncharacterized protein [K06678]
- E1B28_005704 (66074780): uncharacterized protein [K06678]
